Organism: Campylobacter iguaniorum. Proteins placed by automatic annotation (unreviewed entries).

Sub-pathway: acetyl-CoA from acetate
Step 1 of 2: acetate kinase (EC 2.7.2.1). Genes: ackA (CIG1485E_1062, A0A076FB55)
  acetate + ATP = acetyl phosphate + ADP [RHEA:11352]

Pathway: acetyl-CoA biosynthesis (metabolic intermediate biosynthesis) in Campylobacter iguaniorum.
